# Terpenoid backbone biosynthesis - Rossellomorea sp. y25
KEGG pathway ross00900
Organism: Rossellomorea sp. y25 (Prokaryotes > Bacteria > Bacilli > Rossellomorea)
Projected from a reference pathway through KEGG orthologs, so not all of it need apply to this organism.
Class: Metabolism > Metabolism of terpenoids and polyketides

[C5 isoprenoid biosynthesis, non-mevalonate pathway (module M00096, complete in this genome)]
(1) D-Glyceraldehyde 3-phosphate + Pyruvate <=> 1-Deoxy-D-xylulose 5-phosphate. Pyruvate + D-Glyceraldehyde 3-phosphate <=> 1-Deoxy-D-xylulose 5-phosphate + CO2 (R05636, EC 2.2.1.7). Catalysed by 1-deoxy-D-xylulose-5-phosphate synthase: dxs (V2W31_14860).
(2) 1-Deoxy-D-xylulose 5-phosphate => 2-C-Methyl-D-erythritol 4-phosphate. 2-C-Methyl-D-erythritol 4-phosphate + NADP+ <=> 1-Deoxy-D-xylulose 5-phosphate + NADPH + H+ (R05688, EC 1.1.1.267). Catalysed by 1-deoxy-D-xylulose-5-phosphate reductoisomerase: V2W31_10085.
(3) 2-C-Methyl-D-erythritol 4-phosphate => 4-(Cytidine 5'-diphospho)-2-C-methyl-D-erythritol. 2-C-Methyl-D-erythritol 4-phosphate + CTP <=> 4-(Cytidine 5'-diphospho)-2-C-methyl-D-erythritol + Diphosphate (R05633, EC 2.7.7.60). Catalysed by 2-C-methyl-D-erythritol 4-phosphate cytidylyltransferase: ispD (V2W31_00610).
(4) 4-(Cytidine 5'-diphospho)-2-C-methyl-D-erythritol => 2-Phospho-4-(cytidine 5'-diphospho)-2-C-methyl-D-erythritol. 4-(Cytidine 5'-diphospho)-2-C-methyl-D-erythritol + ATP <=> 2-Phospho-4-(cytidine 5'-diphospho)-2-C-methyl-D-erythritol + ADP (R05634, EC 2.7.1.148). Catalysed by 4-diphosphocytidyl-2-C-methyl-D-erythritol kinase: ispE (V2W31_00305).
(5) 2-Phospho-4-(cytidine 5'-diphospho)-2-C-methyl-D-erythritol => 2-C-Methyl-D-erythritol 2,4-cyclodiphosphate. 2-Phospho-4-(cytidine 5'-diphospho)-2-C-methyl-D-erythritol <=> 2-C-Methyl-D-erythritol 2,4-cyclodiphosphate + CMP (R05637, EC 4.6.1.12). Catalysed by 2-C-methyl-D-erythritol 2,4-cyclodiphosphate synthase: ispF (V2W31_00615).
(6) 2-C-Methyl-D-erythritol 2,4-cyclodiphosphate => 1-Hydroxy-2-methyl-2-butenyl 4-diphosphate. 2-C-Methyl-D-erythritol 2,4-cyclodiphosphate + 2 Reduced ferredoxin <=> 1-Hydroxy-2-methyl-2-butenyl 4-diphosphate + H2O + 2 Oxidized ferredoxin (R08689, EC 1.17.7.1). Catalysed by (E)-4-hydroxy-3-methylbut-2-enyl-diphosphate synthase: ispG (V2W31_15355). Alternatively: 1-Hydroxy-2-methyl-2-butenyl 4-diphosphate + H2O + Oxidized flavodoxin <=> 2-C-Methyl-D-erythritol 2,4-cyclodiphosphate + Reduced flavodoxin (R10859, EC 1.17.7.3). Catalysed by (E)-4-hydroxy-3-methylbut-2-enyl-diphosphate synthase: ispG.
(7) 1-Hydroxy-2-methyl-2-butenyl 4-diphosphate => Isopentenyl diphosphate. 1-Hydroxy-2-methyl-2-butenyl 4-diphosphate + 2 Reduced ferredoxin + 2 H+ <=> Isopentenyl diphosphate + 2 Oxidized ferredoxin + H2O (R05884, EC 1.17.7.4). Catalysed by 4-hydroxy-3-methylbut-2-en-1-yl diphosphate reductase: V2W31_15415.
(8) Isopentenyl diphosphate <=> Dimethylallyl diphosphate (R01123, EC 5.3.3.2). Catalysed by isopentenyl-diphosphate Delta-isomerase: fni (V2W31_14210).

[C10-C20 isoprenoid biosynthesis, bacteria (module M00364, complete in this genome)]
(1) Dimethylallyl diphosphate + Isopentenyl diphosphate => Geranyl diphosphate. Dimethylallyl diphosphate + Isopentenyl diphosphate <=> Diphosphate + Geranyl diphosphate (R01658, EC 2.5.1.1). Catalysed by geranylgeranyl diphosphate synthase, type II: V2W31_14870.
(2) Geranyl diphosphate + Isopentenyl diphosphate => trans,trans-Farnesyl diphosphate. Geranyl diphosphate + Isopentenyl diphosphate <=> Diphosphate + trans,trans-Farnesyl diphosphate (R02003, EC 2.5.1.10). Catalysed by geranylgeranyl diphosphate synthase, type II: V2W31_14870.
(3) trans,trans-Farnesyl diphosphate + Isopentenyl diphosphate => Geranylgeranyl diphosphate. trans,trans-Farnesyl diphosphate + Isopentenyl diphosphate <=> Diphosphate + Geranylgeranyl diphosphate (R02061, EC 2.5.1.29). Catalysed by geranylgeranyl diphosphate synthase, type II: V2W31_14870.

[Further reactions]
  Acetyl-CoA <=> Acetoacetyl-CoA. 2 Acetyl-CoA <=> CoA + Acetoacetyl-CoA (R00238, EC 2.3.1.9). Catalysed by acetyl-CoA C-acetyltransferase: V2W31_07935, V2W31_14565, V2W31_22250.
  1-Hydroxy-2-methyl-2-butenyl 4-diphosphate => Dimethylallyl diphosphate. Dimethylallyl diphosphate + 2 Oxidized ferredoxin + H2O <=> 1-Hydroxy-2-methyl-2-butenyl 4-diphosphate + 2 Reduced ferredoxin + 2 H+ (R08210, EC 1.17.7.4). Catalysed by 4-hydroxy-3-methylbut-2-en-1-yl diphosphate reductase: V2W31_15415.
  trans,trans-Farnesyl diphosphate => di-trans,poly-cis-Undecaprenyl diphosphate. trans,trans-Farnesyl diphosphate + 8 Isopentenyl diphosphate <=> di-trans,poly-cis-Undecaprenyl diphosphate + 8 Diphosphate (R06447, EC 2.5.1.31). Catalysed by undecaprenyl diphosphate synthase: V2W31_10075.
  trans,trans-Farnesyl diphosphate => all-trans-Heptaprenyl diphosphate. trans,trans-Farnesyl diphosphate + 4 Isopentenyl diphosphate <=> all-trans-Heptaprenyl diphosphate + 4 Diphosphate (R09247, EC 2.5.1.30). Catalysed by heptaprenyl diphosphate synthase component 1: V2W31_14140; heptaprenyl diphosphate synthase component 2: hepT (V2W31_14130).

[Modules complete in this genome]
  C10-C20 isoprenoid biosynthesis, bacteria (M00364)
  C5 isoprenoid biosynthesis, non-mevalonate pathway (M00096)
